Organism: Methanocorpusculum labreanum Z. Proteins placed by automatic annotation (unreviewed entries).

Member: (5-formylfuran-3-yl)methyl phosphate synthase (EC 4.2.3.153). Genes: mfnB (Mlab_1383, A2ST93)
  2 D-glyceraldehyde 3-phosphate = 4-(hydroxymethyl)-2-furancarboxaldehyde phosphate + phosphate + 2 H2O [RHEA:43536]

Pathway: methanofuran biosynthesis (cofactor biosynthesis) in Methanocorpusculum labreanum Z.
